Mesorhizobium jarvisii ATCC 700743
==================================

Carbohydrate-active enzymes of this genome, by CAZy family (locus or protein name [GenBank protein]).
Taxonomy ID: 1777867
Lineage: cellular organisms; Bacteria; Pseudomonadati; Pseudomonadota; Alphaproteobacteria; Hyphomicrobiales; Phyllobacteriaceae; Mesorhizobium
Glycoside Hydrolases (GH) in 41 proteins; GlycosylTransferases (GT) in 69 proteins; Carbohydrate Esterases (CE) in 6 proteins; Carbohydrate-Binding Modules (CBM) in 7 proteins

GH3 (1): EB229_20565 [QKC64415.1]
GH4 (2): EB229_12470 [QKC63027.1]; EB229_12495 [QKC63032.1]
GH5 (1): EB229_16675 [QKC63748.1]
GH13 (2): EB229_01950 [QKC61212.1]; EB229_28325 [QKC65732.1]
GH15 (1): EB229_05570 [QKC61830.1]
GH16 (2): EB229_01235 [QKC61095.1]; EB229_11740 [QKC62899.1]
GH19 (1): EB229_29110 (fragment) [QKC65865.1]
GH23 (6): EB229_11915 [QKC62931.1]; EB229_07005 [QKC62076.1]; EB229_18650 [QKC64083.1]; EB229_27700 [QKC65626.1]; EB229_34910 [QKC67486.1]; EB229_31660 [QKC66306.1]
GH25 (4): EB229_18600 [QKC64075.1]; EB229_24385 [QKC65059.1]; EB229_28890 [QKC65827.1]; EB229_27685 (fragment) [QKC65624.1]
GH26 (1): EB229_27190 [QKC67263.1]
GH51 (1): EB229_07825 [QKC62226.1]
GH63 (1): EB229_29915 [QKC67322.1]
GH102 (1): EB229_04195 [QKC61595.1]
GH103 (4): EB229_18595 [QKC64074.1]; EB229_00265 [QKC60924.1]; EB229_09905 [QKC66900.1]; EB229_04950 [QKC66805.1]
GH108 (2): EB229_34870 (fragment) [QKC67479.1]; EB229_25000 [QKC65160.1]
GH127 (1): EB229_16005 [QKC63634.1]
GH144 (1): EB229_01350 [QKC61116.1]
GH176 (2): EB229_35420 [QKC67568.1]; EB229_22250 [QKC67153.1]
GHnc (3): EB229_18315 [QKC64027.1]; EB229_10280 [QKC66908.1]; EB229_31465 [QKC66277.1]
GT1 (2): EB229_05620 [QKC61840.1]; EB229_05650 [QKC61846.1]
GT2 (22): EB229_03395 [QKC61459.1]; EB229_00995 [QKC61049.1]; EB229_01185 [QKC61085.1]; EB229_01190 [QKC61086.1]; EB229_03670 [QKC61509.1]; EB229_17185 [QKC63835.1]; EB229_15600 [QKC63565.1]; EB229_11830 [QKC62916.1]; EB229_01195 [QKC61087.1]; EB229_01245 [QKC61097.1]; EB229_17180 [QKC63834.1]; EB229_10510 [QKC62690.1]; EB229_12930 [QKC63109.1]; EB229_34075 [QKC66637.1]; EB229_28435 [QKC65750.1]; EB229_35570 [QKC67586.1]; EB229_28490 [QKC65761.1]; EB229_27185 [QKC65536.1]; EB229_24835 [QKC65132.1]; EB229_13480 [QKC66967.1]; EB229_31825 (NodC) [QKC66328.1]; EB229_09680 [QKC66896.1]
GT4 (13): EB229_15595 [QKC63564.1]; EB229_13990 [QKC63293.1]; EB229_17705 [QKC63924.1]; EB229_04865 [QKC61705.1]; EB229_03405 [QKC61461.1]; EB229_16680 [QKC63749.1]; EB229_11425 [QKC62845.1]; EB229_01215 [QKC61091.1]; EB229_22245 [QKC64704.1]; EB229_26800 [QKC65471.1]; EB229_25500 [QKC65252.1]; EB229_35425 [QKC67569.1]; EB229_16685 (fragment) [QKC67034.1]
GT5 (1): EB229_28340 (GlgA) [QKC65735.1]
GT9 (2): EB229_11800 (WaaF) [QKC62910.1]; EB229_11795 (WaaC) [QKC62909.1]
GT19 (1): EB229_22495 [QKC64748.1]
GT20 (2): EB229_22255 [QKC64705.1]; EB229_35380 [QKC67563.1]
GT21 (1): EB229_34140 [QKC66646.1]
GT23 (1): EB229_33430 [QKC66552.1]
GT25 (2): EB229_00975 [QKC61045.1]; EB229_05465 [QKC61812.1]
GT26 (1): EB229_12940 [QKC63111.1]
GT28 (1): EB229_18715 (MurG) [QKC64095.1]
GT30 (1): EB229_26210 [QKC65374.1]
GT32 (1): EB229_22730 [QKC64782.1]
GT32+GT62 (1): EB229_01365 [QKC61119.1]
GT35 (1): EB229_28355 [QKC65738.1]
GT51 (5): EB229_18275 (PbpC) [QKC64019.1]; EB229_09060 [QKC62429.1]; EB229_24010 [QKC64999.1]; EB229_07040 [QKC62083.1]; EB229_28030 [QKC65680.1]
GT84+GH189+GH94 (1): EB229_25985 [QKC65334.1]
GT114 (1): EB229_01370 [QKC66719.1]
GT119 (1): EB229_18710 (FtsW) [QKC64094.1]
GT121 (1): EB229_28410 [QKC67293.1]
GTnc (4): EB229_01200 [QKC61088.1]; EB229_01360 [QKC61118.1]; EB229_26145 [QKC65361.1]; EB229_29020 (fragment) [QKC67310.1]
GTnc+GT25 (1): EB229_22720 [QKC64780.1]
CE4 (4): EB229_01845 (PuuE) [QKC61196.1]; EB229_30870 [QKC66173.1]; EB229_31775 (NodB) [QKC66324.1]; EB229_30750 [QKC66151.1]
CE9 (1): EB229_03550 (NagA) [QKC61487.1]
CE11 (1): EB229_18750 [QKC64102.1]
CBM13+CBM13 (1): EB229_31195 [QKC66231.1]
CBM48+GH13 (2): EB229_28350 (GlgB) [QKC65737.1]; EB229_28330 (GlgX) [QKC65733.1]
CBM50 (3): EB229_01990 (LysM) [QKC61219.1]; EB229_09945 [QKC62589.1]; EB229_27445 [QKC65583.1]
CBM50+CBM50 (1): EB229_20610 [QKC64423.1]